AGORA2 Sediminibacterium salmoneum NBRC 103935: Purine synthesis
Organism: Sediminibacterium salmoneum NBRC 103935
10 reactions and 11 genes.

1. adenylsuccinate lyase, EC 4.3.2.2
   N6-(1,2-Dicarboxyethyl)-AMP ⇌ AMP + Fumarate  (cytosol)
   Rhea 16856; KEGG R01083; MetaNetX MNXR95493

2. Phosphoribosylaminoimidazolecarboxamide Formyltransferase, EC 2.1.2.3
   10-Formyltetrahydrofolate + 5-Amino-1-(5-Phospho-D-ribosyl)imidazole-4-carboxamide ⇌ 5-Formamido-1-(5-phospho-D-ribosyl)imidazole-4-carboxamide + 5,6,7,8-Tetrahydrofolate  (cytosol)
   Genes: P767_RS0109525 and P767_RS0109525
   Rhea 22195; KEGG R04560; MetaNetX MNXR95639

3. IMP Cyclohydrolase, EC 2.1.2.3, 3.5.4.10
   H2O + IMP ⇌ 5-Formamido-1-(5-phospho-D-ribosyl)imidazole-4-carboxamide  (cytosol)
   Genes: P767_RS0109525 and P767_RS0109525
   Rhea 18448; KEGG R01127; MetaNetX MNXR100783

4. Glutamine Phosphoribosyldiphosphate Amidotransferase, EC 2.4.2.14
   L-glutamine + H2O + 5-Phospho-alpha-D-ribose 1-diphosphate → L-glutamate + Diphosphate + 5-Phospho-beta-D-ribosylamine  (cytosol)
   Genes: P767_RS0110105
   Rhea 14908; KEGG R01072; MetaNetX MNXR100287

5. phosphoribosylglycinamide synthetase, EC 6.3.4.13
   ATP + Glycine + 5-Phospho-beta-D-ribosylamine → ADP + N1-(5-Phospho-D-ribosyl)glycinamide + H+ + phosphate  (cytosol)
   Genes: P767_RS0113445
   MetaNetX MNXR69784

6. phosphoribosylglycinamide formyltransferase, irreversible, EC 2.1.2.2
   10-Formyltetrahydrofolate + N1-(5-Phospho-D-ribosyl)glycinamide → N2-Formyl-N1-(5-phospho-D-ribosyl)glycinamide + H+ + 5,6,7,8-Tetrahydrofolate  (cytosol)
   Genes: P767_RS0112835
   MetaNetX MNXR2551

7. Phosphoribosylformylglycinamidine Synthase, EC 6.3.5.3
   ATP + N2-Formyl-N1-(5-phospho-D-ribosyl)glycinamide + L-glutamine + H2O → ADP + 2-(Formamido)-N1-(5-phospho-D-ribosyl)acetamidine + L-glutamate + H+ + phosphate  (cytosol)
   Genes: P767_RS0114385 and P767_RS0106970 and P767_RS0106590
   MetaNetX MNXR103165

8. phosphoribosylaminoimidazole synthase, EC 6.3.3.1
   ATP + 2-(Formamido)-N1-(5-phospho-D-ribosyl)acetamidine → ADP + 5-amino-1-(5-phospho-D-ribosyl)imidazole + 2 H+ + phosphate  (cytosol)
   Genes: P767_RS0106145
   MetaNetX MNXR103157

9. Phosphoribosylaminoimidazole carboxylase, EC 4.1.1.21
   5-amino-1-(5-phospho-D-ribosyl)imidazole + ATP + Bicarbonate → 5-amino-1-(5-phospho-D-ribosyl)imidazole-4-carboxylate + ADP + H+ + phosphate  (cytosol)
   Genes: P767_RS0105420 and P767_RS0105105
   MetaNetX MNXR79878

10. phosphoribosylaminoimidazolesuccinocarboxamide synthase, EC 6.3.2.6
   5-amino-1-(5-phospho-D-ribosyl)imidazole-4-carboxylate + L-aspartate + ATP → (S)-2-[5-Amino-1-(5-phospho-D-ribosyl)imidazole-4-carboxamido]succinate + ADP + H+ + phosphate  (cytosol)
   Genes: P767_RS0101785
   MetaNetX MNXR103158

Genes: P767_RS0109525, P767_RS0105420, P767_RS0105105, P767_RS0112835, P767_RS0110105, P767_RS0113445, P767_RS0106145, P767_RS0101785, P767_RS0114385, P767_RS0106970, P767_RS0106590